Organism: Flavobacterium bizetiae. Proteins placed by automatic annotation (unreviewed entries).

Member: glucuronate isomerase (EC 5.3.1.12). Genes: uxaC (FLA105534_03325, A0A6J4GNZ1)
  D-glucuronate = D-fructuronate [RHEA:13049]
  aldehydo-D-galacturonate = keto-D-tagaturonate [RHEA:27702]
Member: mannonate dehydratase (EC 4.2.1.8). Genes: uxuA_1 (FLA105534_01428, A0A6J4GFE9), uxuA_2 (FLA105534_02708, A0A6J4GQ86)
  D-mannonate = 2-dehydro-3-deoxy-D-gluconate + H2O [RHEA:20097]

Pathway: pentose and glucuronate interconversion (carbohydrate metabolism) in Flavobacterium bizetiae.
